A KEGG organism pathway
Organism: Agrilutibacter solisilvae (Prokaryotes > Bacteria > other Gammaproteobacteria > Agrilutibacter)
The steps and any description are KEGG's general ones. This genome's genes are matched to them by orthology.
Only part of this genome's gene assignments is listed here.

Genes:
* ffs (I8J32_016560): signal recognition particle 4.5S RNA [K01983]
* secA (I8J32_000935): preprotein translocase subunit SecA [K03070; EC 7.4.2.8]
* secB (I8J32_003965): preprotein translocase subunit SecB [K03071]
* secF (I8J32_010295): preprotein translocase subunit SecF [K03074]
* secG (I8J32_015530): preprotein translocase subunit SecG [K03075]
* lepB (I8J32_000585): signal peptidase I [K03100; EC 3.4.21.89]
* lepB (I8J32_016410): signal peptidase I [K03100; EC 3.4.21.89]
* lspA (I8J32_010980): signal peptidase II [K03101; EC 3.4.23.36]
* ffh (I8J32_011010): signal recognition particle subunit SRP54 [K03106; EC 3.6.5.4]
* ftsY (I8J32_010220): fused signal recognition particle receptor [K03110]
* tatA (I8J32_004960): sec-independent protein translocase protein TatA [K03116]
* tatB (I8J32_004955): sec-independent protein translocase protein TatB [K03117]
* tatC (I8J32_004950): sec-independent protein translocase protein TatC [K03118]
* yajC (I8J32_010285): preprotein translocase subunit YajC [K03210]
* yidC (I8J32_004595): YidC/Oxa1 family membrane protein insertase [K03217]

The pathway described above: Protein export - Agrilutibacter solisilvae
KEGG pathway lsf03060
Class: Genetic Information Processing > Folding, sorting and degradation

The protein export is the active transport of proteins from the cytoplasm to the exterior of the cell, or to the periplasmic compartment in Gram-negative bacteria. The sec dependent pathway is the general protein export system that transports newly synthesized proteins into or across the cell membrane. The translocation channel is formed from a conserved trimeric membrane protein complex, called the Sec61/SecY complex. The twin-arginine translocation (Tat) pathway is another protein transport system that transports folded proteins in bacteria, archaea, and chloroplasts. Many Tat systems comprise three functionally different membrane proteins, TatA, TatB, and TatC, but TatA and TatE seem to have overlapping functions, with TatA having by far the more important role.
